Organism: Manihot esculenta. PlantSEED functional roles with their genes and reactions; genes were assigned by protein similarity to curated Arabidopsis enzymes.

Methionine gamma-lyase (EC 4.4.1.11)
  genes: cassava4.1_003889m, cassava4.1_003924m
  H2O + L-Methionine <=> NH3 + 2-Oxobutyrate + MTTL
Acetolactate synthase large subunit (EC 2.2.1.6)
  genes: cassava4.1_003211m, cassava4.1_025869m, cassava4.1_003589m
  2 Pyruvate + H+ => CO2 + (S)-2-Acetolactate
  Pyruvate + H+ + 2-Oxobutyrate => CO2 + 2-Aceto-2-hydroxybutanoate
Acetolactate synthase small subunit (EC 2.2.1.6)
  genes: cassava4.1_021137m
  2 Pyruvate + H+ => CO2 + (S)-2-Acetolactate
  Pyruvate + H+ + 2-Oxobutyrate => CO2 + 2-Aceto-2-hydroxybutanoate
Ketol-acid reductoisomerase (EC 1.1.1.86)
  genes: cassava4.1_004227m, cassava4.1_004114m, cassava4.1_005314m
  NADPH + H+ + 2-Aceto-2-hydroxybutanoate <=> NADP + 2,3-Dihydroxy-3-methylvalerate
  NADP + DIOH-ISOVALERATE <=> NADPH + H+ + (S)-2-Acetolactate
Dihydroxy-acid dehydratase (EC 4.2.1.9)
  genes: cassava4.1_003805m
  DIOH-ISOVALERATE => H2O + 3-Methyl-2-oxobutanoate
  2,3-Dihydroxy-3-methylvalerate => H2O + 3MOP
Branched-chain alpha-keto acid dehydrogenase, E1 component, alpha subunit (EC 1.2.4.4)
  genes: cassava4.1_006821m, cassava4.1_006481m
  NAD + CoA + 4MOP <=> NADH + CO2 + Isovaleryl-CoA
  NAD + CoA + 3MOP <=> NADH + CO2 + 2-Methylbutyryl-CoA
  NAD + CoA + 3-Methyl-2-oxobutanoate <=> NADH + CO2 + Isobutyryl-CoA
Branched-chain alpha-keto acid dehydrogenase, E1 component, beta subunit (EC 1.2.4.4)
  genes: cassava4.1_010205m
  NAD + CoA + 4MOP <=> NADH + CO2 + Isovaleryl-CoA
  NAD + CoA + 3MOP <=> NADH + CO2 + 2-Methylbutyryl-CoA
  NAD + CoA + 3-Methyl-2-oxobutanoate <=> NADH + CO2 + Isobutyryl-CoA
Dihydrolipoamide acyltransferase component of branched-chain alpha-keto acid dehydrogenase complex (EC 2.3.1.168)
  genes: cassava4.1_005834m
  NAD + CoA + 4MOP <=> NADH + CO2 + Isovaleryl-CoA
  NAD + CoA + 3MOP <=> NADH + CO2 + 2-Methylbutyryl-CoA
  NAD + CoA + 3-Methyl-2-oxobutanoate <=> NADH + CO2 + Isobutyryl-CoA
Dihydrolipoamide dehydrogenase of branched-chain alpha-keto acid dehydrogenase (EC 1.8.1.4)
  genes: cassava4.1_005856m
  NAD + CoA + 4MOP <=> NADH + CO2 + Isovaleryl-CoA
  NAD + CoA + 3MOP <=> NADH + CO2 + 2-Methylbutyryl-CoA
  NAD + CoA + 3-Methyl-2-oxobutanoate <=> NADH + CO2 + Isobutyryl-CoA
Threonine dehydratase biosynthetic (EC 4.3.1.19)
  genes: cassava4.1_003889m, cassava4.1_003924m
  L-Threonine => NH3 + 2-Oxobutyrate
Branched-chain amino acid aminotransferase (EC 2.6.1.42)
  genes: cassava4.1_008467m, cassava4.1_012023m, cassava4.1_009401m, cassava4.1_012042m, cassava4.1_008544m
  2-Oxoglutarate + L-Valine <=> L-Glutamate + 3-Methyl-2-oxobutanoate
  2-Oxoglutarate + L-Isoleucine <=> L-Glutamate + 3MOP
  2-Oxoglutarate + L-Leucine <=> L-Glutamate + 4MOP
2-isopropylmalate synthase (EC 2.3.3.13)
  genes: cassava4.1_003425m, cassava4.1_030814m, cassava4.1_020413m
  CoA + H+ + 2-Isopropylmalate <=> H2O + Acetyl-CoA + 3-Methyl-2-oxobutanoate
3-isopropylmalate dehydratase large subunit (EC 4.2.1.33)
  genes: cassava4.1_005842m, cassava4.1_005859m, cassava4.1_005847m
  3-Isopropylmalate <=> H2O + 2-Isopropylmaleate
  2-Isopropylmalate <=> H2O + 2-Isopropylmaleate
3-isopropylmalate dehydratase small subunit (EC 4.2.1.33)
  genes: cassava4.1_014674m
  3-Isopropylmalate <=> H2O + 2-Isopropylmaleate
  2-Isopropylmalate <=> H2O + 2-Isopropylmaleate
3-isopropylmalate dehydrogenase (EC 1.1.1.85)
  genes: cassava4.1_023310m
  NAD + 3-Isopropylmalate <=> NADH + H+ + 2-isopropyl-3-oxosuccinate

PlantSEED subsystem: Branched-chain amino acid metabolism.
Class: Amino acids
MetaCyc pathways covered: L-isoleucine biosynthesis I (from threonine); L-leucine biosynthesis; L-valine biosynthesis